Organism: Schizosaccharomyces pombe

Inferred computationally, by protein orthology, from the curated human pathway; names of forms and residue numbers follow that pathway's proteins.

Steps in order:

Step 1. Phosphorylation of Cdc25C at Ser216 by CHEK2
Inputs: ATP + cdc25(1-473)
Outputs: ADP + phospho-cdc25(1-473) {O-phospho-L-serine at 216}
Location: nucleoplasm
Enzyme or catalyst: p-S,3T-CHEK2 (mek1), protein serine/threonine kinase activity (EC 2.7.11.-)
Where:
  p-S,3T-CHEK2 (mek1): with O-phospho-L-threonine at 68, O-phospho-L-serine at 379, O-phospho-L-threonine at 383, O-phospho-L-threonine at 387
PMID: 10435585, 12766774
Follows, from another pathway: p-T68-CHEK2 autophosphorylates
Followed by: step 2

Step 2. p-S216-CDC25C translocates to the cytosol
Inputs: phospho-cdc25(1-473) {O-phospho-L-serine at 216} [nucleoplasm]
Outputs: phospho-cdc25(1-473) {O-phospho-L-serine at 216} [cytosol]
PMID: 10330186
Follows, from another pathway: p-T774-PKN1 phosphorylates CDC25C; Phosphorylation of Cdc25C at Ser 216 by Chk1
Followed by: step 3

Step 3. Association of p-S216-CDC25C with 14-3-3 proteins
Inputs: YWHAE dimer + phospho-cdc25(1-473) {O-phospho-L-serine at 216}
Outputs: p-S216-CDC25C:14-3-3 protein complex
Location: cytosol
Where:
  YWHAE dimer = complex of 2 Homologues of YWHAE
  Homologues of YWHAE = any of rad24, rad25
  p-S216-CDC25C:14-3-3 protein complex = complex of YWHAE dimer, phospho-cdc25(1-473) {O-phospho-L-serine at 216}
PMID: 9889122, 11313932, 9278512, 10330186
Follows, from another pathway: p-T774-PKN1 phosphorylates CDC25C

Genes (4): cdc25, mek1, rad24, rad25

These steps make up the pathway: Chk1/Chk2(Cds1) mediated inactivation of Cyclin B:Cdk1 complex
Reactome R-SPO-75035

Part of: G2/M DNA damage checkpoint